A KEGG organism pathway
Organism: Actinobacillus pleuropneumoniae L20 (serotype 5b) (Prokaryotes > Bacteria > other Gammaproteobacteria > Actinobacillus)
Projected from a reference pathway through KEGG orthologs, so not all of it need apply to this organism.

## Genes
  dnaQ (APL_1282): DNA polymerase III subunit epsilon [K02342; EC 2.7.7.7]
  dnaE (APL_1105): DNA polymerase III subunit alpha [K02337; EC 2.7.7.7]
  dnaX (APL_0265): DNA polymerase III subunit gamma/tau [K02343; EC 2.7.7.7]
  holB (APL_1816): DNA polymerase III subunit delta [K02341; EC 2.7.7.7]
  holA (APL_0874): DNA polymerase III subunit delta [K02340; EC 2.7.7.7]
  holD (APL_2006): DNA polymerase III psi subunit protein [K02344; EC 2.7.7.7]
  holC (APL_1505): DNA polymerase III subunit chi [K02339; EC 2.7.7.7]
  dnaN (APL_0002): DNA polymerase III subunit beta [K02338; EC 2.7.7.7]
  dnaB (APL_0713): replicative DNA helicase [K02314; EC 5.6.2.3]
  dnaG (APL_1474): DNA primase [K02316; EC 2.7.7.101]
  ssb (APL_0783): single-stranded DNA-binding protein [K03111]
  rnhA (APL_0423): ribonuclease HI [K03469; EC 3.1.26.4]
  rnhB (APL_0129): ribonuclease HII [K03470; EC 3.1.26.4]
  polA (APL_0473): DNA polymerase I (POL I) [K02335; EC 2.7.7.7]
  ligA (APL_1302): DNA ligase [K01972; EC 6.5.1.2]

Name of this pathway: DNA replication - Actinobacillus pleuropneumoniae L20 (serotype 5b)
KEGG pathway apl03030
Class: Genetic Information Processing > Replication and repair

A complex network of interacting proteins and enzymes is required for DNA replication. Generally, DNA replication follows a multistep enzymatic pathway. At the DNA replication fork, a DNA helicase (DnaB or MCM complex) precedes the DNA synthetic machinery and unwinds the duplex parental DNA in cooperation with the SSB or RPA. On the leading strand, replication occurs continuously in a 5 to 3 direction, whereas on the lagging strand, DNA replication occurs discontinuously by synthesis and joining of short Okazaki fragments. In prokaryotes, the leading strand replication apparatus consists of a DNA polymerase (pol III core), a sliding clamp (beta), and a clamp loader (gamma delta complex). The DNA primase (DnaG) is needed to form RNA primers. Normally, during replication of the lagging-strand DNA template, an RNA primer is removed either by an RNase H or by the 5 to 3 exonuclease activity of DNA pol I, and the DNA ligase joins the Okazaki fragments. In eukaryotes, three DNA polymerases (alpha, delta, and epsilon) have been identified. DNA primase forms a permanent complex with DNA polymerase alpha. PCNA and RFC function as a clamp and a clamp loader. FEN 1 and RNase H1 remove the RNA from the Okazaki fragments and DNA ligase I joins the DNA.
